# Cucsa.258270 targets

Organism: Cucumis sativus
Source: PlantRegMap
Method: promoter scan with the factor's binding motif, no further support

Genes with the motif in their promoter (848):
Cucsa.132080 Cucsa.385250 Cucsa.116240 Cucsa.031710 Cucsa.228060.1 Cucsa.087520 Cucsa.097760 Cucsa.248950 Cucsa.282900 Cucsa.239180 Cucsa.312800 Cucsa.304260 Cucsa.048020 Cucsa.092330 Cucsa.079200 Cucsa.225670 Cucsa.146690 Cucsa.088660 Cucsa.365100 Cucsa.046640 Cucsa.394490 Cucsa.073980 Cucsa.127970 Cucsa.102240 Cucsa.099790
Cucsa.397310 Cucsa.158470 Cucsa.393880 Cucsa.005370 Cucsa.188160 Cucsa.110700 Cucsa.062060 Cucsa.198700 Cucsa.108650 Cucsa.232390 Cucsa.174510 Cucsa.103350 Cucsa.219860 Cucsa.154500 Cucsa.392160 Cucsa.290060 Cucsa.176960 Cucsa.250890 Cucsa.134330 Cucsa.259960 Cucsa.259280 Cucsa.266110 Cucsa.044010 Cucsa.003210 Cucsa.094550
Cucsa.307300 Cucsa.195060 Cucsa.033080 Cucsa.357440 Cucsa.385970 Cucsa.334330 Cucsa.025340 Cucsa.340610 Cucsa.312210 Cucsa.104270 Cucsa.340660 Cucsa.244660 Cucsa.101730 Cucsa.172230 Cucsa.178920 Cucsa.266330 Cucsa.245850 Cucsa.138790 Cucsa.349580 Cucsa.087630 Cucsa.141650 Cucsa.385350 Cucsa.125490 Cucsa.116970 Cucsa.048820
Cucsa.256710 Cucsa.109800 Cucsa.399980 Cucsa.196370 Cucsa.098650 Cucsa.164760 Cucsa.189370 Cucsa.330080 Cucsa.043090 Cucsa.343020 Cucsa.337010 Cucsa.044100 Cucsa.239700 Cucsa.392420 Cucsa.093690 Cucsa.338410 Cucsa.341390 Cucsa.083280 Cucsa.139300 Cucsa.218750 Cucsa.009180 Cucsa.067060 Cucsa.256060 Cucsa.041810 Cucsa.176260
Cucsa.103040 Cucsa.333930 Cucsa.119600 Cucsa.147820 Cucsa.137100 Cucsa.113280 Cucsa.060020 Cucsa.358470 Cucsa.043240 Cucsa.126360 Cucsa.163680 Cucsa.284910 Cucsa.137750 Cucsa.107290 Cucsa.252430 Cucsa.026880 Cucsa.172370 Cucsa.194350 Cucsa.081980 Cucsa.237470 Cucsa.109630 Cucsa.069410 Cucsa.053960 Cucsa.047530 Cucsa.383760
Cucsa.077210 Cucsa.072960 Cucsa.122100 Cucsa.160810 Cucsa.095490 Cucsa.095030 Cucsa.049830 Cucsa.205130 Cucsa.126240 Cucsa.064410 Cucsa.281910 Cucsa.193200 Cucsa.097490 Cucsa.195770 Cucsa.012010 Cucsa.029520 Cucsa.183650 Cucsa.129300 Cucsa.096290 Cucsa.279500 Cucsa.073370 Cucsa.111140 Cucsa.240630 Cucsa.057770 Cucsa.125370
Cucsa.343130 Cucsa.261210 Cucsa.073060 Cucsa.137540 Cucsa.353780 Cucsa.132190 Cucsa.306930 Cucsa.289070 Cucsa.024090 Cucsa.396130 Cucsa.357490 Cucsa.141970 Cucsa.218800 Cucsa.167530 Cucsa.395050 Cucsa.365040 Cucsa.074410 Cucsa.094570 Cucsa.017360 Cucsa.143230 Cucsa.207640 Cucsa.210980 Cucsa.372040 Cucsa.061550 Cucsa.184930
Cucsa.212270 Cucsa.065430 Cucsa.075760 Cucsa.198660 Cucsa.089340 Cucsa.283580 Cucsa.307120 Cucsa.011760 Cucsa.272320 Cucsa.091660 Cucsa.219210 Cucsa.004630 Cucsa.258940 Cucsa.101310 Cucsa.135860 Cucsa.135190 Cucsa.282060 Cucsa.238400 Cucsa.218510 Cucsa.101380 Cucsa.241710 Cucsa.084000 Cucsa.146870 Cucsa.337560 Cucsa.102850
Cucsa.157800 Cucsa.205530 Cucsa.326120 Cucsa.176140 Cucsa.149130 Cucsa.079490 Cucsa.206840 Cucsa.130580 Cucsa.258750 Cucsa.319620 Cucsa.120950 Cucsa.320350 Cucsa.307110 Cucsa.395530 Cucsa.201160 Cucsa.226930 Cucsa.240540 Cucsa.126870 Cucsa.360010 Cucsa.100470 Cucsa.392390 Cucsa.265880 Cucsa.349380 Cucsa.248390 Cucsa.120410
Cucsa.266020 Cucsa.143470 Cucsa.292620 Cucsa.341590 Cucsa.016990 Cucsa.243790 Cucsa.251460 Cucsa.114870 Cucsa.259920 Cucsa.296310 Cucsa.078450 Cucsa.068460 Cucsa.052750 Cucsa.019900 Cucsa.303360 Cucsa.278470 Cucsa.197390 Cucsa.283450 Cucsa.170640 Cucsa.085700 Cucsa.310490 Cucsa.153290 Cucsa.280620 Cucsa.082220 Cucsa.007330
Cucsa.103910 Cucsa.136460 Cucsa.184750 Cucsa.099960 Cucsa.180490 Cucsa.177890 Cucsa.352360 Cucsa.193090 Cucsa.076380 Cucsa.053690 Cucsa.175870 Cucsa.054620 Cucsa.143810 Cucsa.160010 Cucsa.126620 Cucsa.145320 Cucsa.128910 Cucsa.124460 Cucsa.172240 Cucsa.097880 Cucsa.153490 Cucsa.206850 Cucsa.281990 Cucsa.203800 Cucsa.031390
Cucsa.119070 Cucsa.265700 Cucsa.337340 Cucsa.002950 Cucsa.163730 Cucsa.163180 Cucsa.273850 Cucsa.005450 Cucsa.047480 Cucsa.015150 Cucsa.097510 Cucsa.351000 Cucsa.165160 Cucsa.084390 Cucsa.015750 Cucsa.306020 Cucsa.394430 Cucsa.123030 Cucsa.091100 Cucsa.025180 Cucsa.149770 Cucsa.079400 Cucsa.283770 Cucsa.394460 Cucsa.362280
Cucsa.271440 Cucsa.332420 Cucsa.259660 Cucsa.096260 Cucsa.346000 Cucsa.322920 Cucsa.362040 Cucsa.254130 Cucsa.202550 Cucsa.175380 Cucsa.087870 Cucsa.118530 Cucsa.114370 Cucsa.317890 Cucsa.201970 Cucsa.197360 Cucsa.311660 Cucsa.303530 Cucsa.313930 Cucsa.219460 Cucsa.368600 Cucsa.178430 Cucsa.248890 Cucsa.313970 Cucsa.193330
Cucsa.385240 Cucsa.176970 Cucsa.102590 Cucsa.012180 Cucsa.031330 Cucsa.394800 Cucsa.251910 Cucsa.042670 Cucsa.184600 Cucsa.205140 Cucsa.161260 Cucsa.102260 Cucsa.337260 Cucsa.047120 Cucsa.273650 Cucsa.107110 Cucsa.275530 Cucsa.160670 Cucsa.034500 Cucsa.066190 Cucsa.373500 Cucsa.083520 Cucsa.139090 Cucsa.048290 Cucsa.202070
Cucsa.299680 Cucsa.332310 Cucsa.121030 Cucsa.257200 Cucsa.342900 Cucsa.398740 Cucsa.257560 Cucsa.165060 Cucsa.085650 Cucsa.119940 Cucsa.235510 Cucsa.107920 Cucsa.071050 Cucsa.303710 Cucsa.300540 Cucsa.177330 Cucsa.088610 Cucsa.172980 Cucsa.103030 Cucsa.388230 Cucsa.177590 Cucsa.180590 Cucsa.133030 Cucsa.257870 Cucsa.218110
Cucsa.362050 Cucsa.219070 Cucsa.041630 Cucsa.349160 Cucsa.044480 Cucsa.112770 Cucsa.193220 Cucsa.122080 Cucsa.395120 Cucsa.342580 Cucsa.239580 Cucsa.330610 Cucsa.252000 Cucsa.180580 Cucsa.103400 Cucsa.052860 Cucsa.099560 Cucsa.328120 Cucsa.327200 Cucsa.169860 Cucsa.212630 Cucsa.350930 Cucsa.046340 Cucsa.088200 Cucsa.162920
Cucsa.044590 Cucsa.286770 Cucsa.143690 Cucsa.261420 Cucsa.092760 Cucsa.352860 Cucsa.010910 Cucsa.128150 Cucsa.359730 Cucsa.138810 Cucsa.096760 Cucsa.337980 Cucsa.338130 Cucsa.239760 Cucsa.219880 Cucsa.212700 Cucsa.018170 Cucsa.010940 Cucsa.366750 Cucsa.193380 Cucsa.167090 Cucsa.251210 Cucsa.106170 Cucsa.131900 Cucsa.013950
Cucsa.145060 Cucsa.201890 Cucsa.041850 Cucsa.274800 Cucsa.337240 Cucsa.157170 Cucsa.193130 Cucsa.057760 Cucsa.084950 Cucsa.176950 Cucsa.095130 Cucsa.111570 Cucsa.258410 Cucsa.253480 Cucsa.197720 Cucsa.285600 Cucsa.256850 Cucsa.090300 Cucsa.383320 Cucsa.362170 Cucsa.352600 Cucsa.140310 Cucsa.086400 Cucsa.077290 Cucsa.138930
Cucsa.091550 Cucsa.034810 Cucsa.248990 Cucsa.147690 Cucsa.126530 Cucsa.007300 Cucsa.340210 Cucsa.283430 Cucsa.075850 Cucsa.105870 Cucsa.110030 Cucsa.205470 Cucsa.282860 Cucsa.016390 Cucsa.086850 Cucsa.046820 Cucsa.048710 Cucsa.105560 Cucsa.140700 Cucsa.108420 Cucsa.011640 Cucsa.332000 Cucsa.032050 Cucsa.239660 Cucsa.120360
Cucsa.248280 Cucsa.194360 Cucsa.089810 Cucsa.326140 Cucsa.084880 Cucsa.188670 Cucsa.076190 Cucsa.106500 Cucsa.106820 Cucsa.375470 Cucsa.338110 Cucsa.368130 Cucsa.124050 Cucsa.112230 Cucsa.125350 Cucsa.339120 Cucsa.250130 Cucsa.257940 Cucsa.302040 Cucsa.121730 Cucsa.027670 Cucsa.034570 Cucsa.247750 Cucsa.242200 Cucsa.343180
Cucsa.220080 Cucsa.363340 Cucsa.273130 Cucsa.023230 Cucsa.096910 Cucsa.175770 Cucsa.394500 Cucsa.179660 Cucsa.034840 Cucsa.148640 Cucsa.051200 Cucsa.068450 Cucsa.228000 Cucsa.365750 Cucsa.341500 Cucsa.288700 Cucsa.312120 Cucsa.078920 Cucsa.308400 Cucsa.338620 Cucsa.067270 Cucsa.251320 Cucsa.283400 Cucsa.112590 Cucsa.130510
Cucsa.303780 Cucsa.175310 Cucsa.185340 Cucsa.362410 Cucsa.304010 Cucsa.119730 Cucsa.394680 Cucsa.288470 Cucsa.205570 Cucsa.199070 Cucsa.149960 Cucsa.337610 Cucsa.132380 Cucsa.107100 Cucsa.395100 Cucsa.334290 Cucsa.340770 Cucsa.163640 Cucsa.312180 Cucsa.352290 Cucsa.244350 Cucsa.103810 Cucsa.067280 Cucsa.036170 Cucsa.115620
Cucsa.005560 Cucsa.143940 Cucsa.092520 Cucsa.237570 Cucsa.153300 Cucsa.198370 Cucsa.112110 Cucsa.241070 Cucsa.309340 Cucsa.100490 Cucsa.251350 Cucsa.319570 Cucsa.129430 Cucsa.356230 Cucsa.165690 Cucsa.097360 Cucsa.184770 Cucsa.164720 Cucsa.311880 Cucsa.278480 Cucsa.116870 Cucsa.022910 Cucsa.105830 Cucsa.222620 Cucsa.098480
Cucsa.232630 Cucsa.165420 Cucsa.157760 Cucsa.202270 Cucsa.322740 Cucsa.397370 Cucsa.163150 Cucsa.118900 Cucsa.240720 Cucsa.078550 Cucsa.085620 Cucsa.313420 Cucsa.088160 Cucsa.119140 Cucsa.228340 Cucsa.310750 Cucsa.098300 Cucsa.062070 Cucsa.130730 Cucsa.365390 Cucsa.365160 Cucsa.184340 Cucsa.122240 Cucsa.306460 Cucsa.067540
Cucsa.341830 Cucsa.219300 Cucsa.148400 Cucsa.037080 Cucsa.063160 Cucsa.200040 Cucsa.165500 Cucsa.075360 Cucsa.159620 Cucsa.364990 Cucsa.152860 Cucsa.261670 Cucsa.180410 Cucsa.048010 Cucsa.195180 Cucsa.363700 Cucsa.250400 Cucsa.107250 Cucsa.124470 Cucsa.149230 Cucsa.106950 Cucsa.153250 Cucsa.238500 Cucsa.340250 Cucsa.318720
Cucsa.001310 Cucsa.220050 Cucsa.118410 Cucsa.031380 Cucsa.101900 Cucsa.147950 Cucsa.361030 Cucsa.228280 Cucsa.051210 Cucsa.066400 Cucsa.388200 Cucsa.121840 Cucsa.143890 Cucsa.012470 Cucsa.023990 Cucsa.105700 Cucsa.134350 Cucsa.213150 Cucsa.022920 Cucsa.292600 Cucsa.320980 Cucsa.126000 Cucsa.291610 Cucsa.094740 Cucsa.043400
Cucsa.100110 Cucsa.077170 Cucsa.313600 Cucsa.108430 Cucsa.363020 Cucsa.356920 Cucsa.046760 Cucsa.165980 Cucsa.087850 Cucsa.185360 Cucsa.239590 Cucsa.012550 Cucsa.327770 Cucsa.184360 Cucsa.247280 Cucsa.119000 Cucsa.271690 Cucsa.201480 Cucsa.340720 Cucsa.062050 Cucsa.143170 Cucsa.084380 Cucsa.357550 Cucsa.130520 Cucsa.112400
Cucsa.070840 Cucsa.337830 Cucsa.133050 Cucsa.160050 Cucsa.264790 Cucsa.388600 Cucsa.134880 Cucsa.077040 Cucsa.022900 Cucsa.118790 Cucsa.161790 Cucsa.124490 Cucsa.088170 Cucsa.205690 Cucsa.117750 Cucsa.088190 Cucsa.282740 Cucsa.364030 Cucsa.396050 Cucsa.332640 Cucsa.121500 Cucsa.218020 Cucsa.043530 Cucsa.178230 Cucsa.079320
Cucsa.079380 Cucsa.342250 Cucsa.370500 Cucsa.306860 Cucsa.116400 Cucsa.251900 Cucsa.089740 Cucsa.087750 Cucsa.251310 Cucsa.156890 Cucsa.147670 Cucsa.284670 Cucsa.123260 Cucsa.038550 Cucsa.112410 Cucsa.172270 Cucsa.201450 Cucsa.196340 Cucsa.018290 Cucsa.253540 Cucsa.073220 Cucsa.283460 Cucsa.164740 Cucsa.144200 Cucsa.047380
Cucsa.230720 Cucsa.129330 Cucsa.156410 Cucsa.239520 Cucsa.385580 Cucsa.195220 Cucsa.185510 Cucsa.360800 Cucsa.256420 Cucsa.321760 Cucsa.132250 Cucsa.286340 Cucsa.237460 Cucsa.184940 Cucsa.047190 Cucsa.247000 Cucsa.058430 Cucsa.320920 Cucsa.318850 Cucsa.218730 Cucsa.014050 Cucsa.308540 Cucsa.242920 Cucsa.158010 Cucsa.197100
Cucsa.278520 Cucsa.189460 Cucsa.135580 Cucsa.240550 Cucsa.137590 Cucsa.126940 Cucsa.058790 Cucsa.040340 Cucsa.139590 Cucsa.165120 Cucsa.123060 Cucsa.180670 Cucsa.283930 Cucsa.280280 Cucsa.312620 Cucsa.274440 Cucsa.296080 Cucsa.059800 Cucsa.155940 Cucsa.105890 Cucsa.103000 Cucsa.033640 Cucsa.119480 Cucsa.105440 Cucsa.085960
Cucsa.158480 Cucsa.029390 Cucsa.283800 Cucsa.012610 Cucsa.250220 Cucsa.104730 Cucsa.130170 Cucsa.334190 Cucsa.265890 Cucsa.271830 Cucsa.280440 Cucsa.343030 Cucsa.308800 Cucsa.047580 Cucsa.097480 Cucsa.077080 Cucsa.197950 Cucsa.105970 Cucsa.174850 Cucsa.011510 Cucsa.311770 Cucsa.043670 Cucsa.116670 Cucsa.258140 Cucsa.355580
Cucsa.384930 Cucsa.132290 Cucsa.034620 Cucsa.162670 Cucsa.264080 Cucsa.111780 Cucsa.368380 Cucsa.206870 Cucsa.139460 Cucsa.338710 Cucsa.062120 Cucsa.059360 Cucsa.198030 Cucsa.107970 Cucsa.076210 Cucsa.118310 Cucsa.247500 Cucsa.078620 Cucsa.178690 Cucsa.111830 Cucsa.362460 Cucsa.017470 Cucsa.387750 Cucsa.332500 Cucsa.103110
Cucsa.047980 Cucsa.296910 Cucsa.124500 Cucsa.044750 Cucsa.147940 Cucsa.134340 Cucsa.336840 Cucsa.271240 Cucsa.240470 Cucsa.044110 Cucsa.265780 Cucsa.284940 Cucsa.359700 Cucsa.278250 Cucsa.040350 Cucsa.132370 Cucsa.066640 Cucsa.153520 Cucsa.219570 Cucsa.124510 Cucsa.259670 Cucsa.048830 Cucsa.066930
